Gluconeogenesis in Cellvibrio mixtus

Class: Carbohydrate biosynthesis. Proteins placed by automatic annotation (unreviewed entries).

Member: glucose-6-phosphate isomerase (EC 5.3.1.9). Genes: pgi (CBP51_14790, A0A266Q3L8)
  alpha-D-glucose 6-phosphate = beta-D-fructose 6-phosphate [RHEA:11816]
Member: triose-phosphate isomerase (EC 5.3.1.1). Genes: tpiA (CBP51_15230, A0A266Q3T6), CBP51_15365 (A0A266Q3Z2), tpiA (CBP51_09700, A0A266QBH5), tpiA (CBP51_04110, A0A266QDR0)
  D-glyceraldehyde 3-phosphate = dihydroxyacetone phosphate [RHEA:18585]
